# External stimuli response > light > UV-A/blue light > cryptochrome-mediated photoperception > cryptochrome photoreceptor (CRY)

Organism: Eragrostis curvula
Source: MapMan bin assignment (PLAZA 5.0)

Genes assigned to this bin (4):
EJB05_21150, EJB05_37811, EJB05_41838, EJB05_44190

Identifier: 26.1.2.1.1
Parent bin: External stimuli response > light > UV-A/blue light > cryptochrome-mediated photoperception
